Organism: Marinobacter adhaerens. Proteins placed by automatic annotation (unreviewed entries).

Sub-pathway: UMP from uracil
Step 1 of 1: uracil phosphoribosyltransferase (EC 2.4.2.9). Genes: upp (HLV39_09335, A0A851HWP9)
  UMP + diphosphate = 5-phospho-alpha-D-ribose 1-diphosphate + uracil [RHEA:13017]

Pathway: UMP biosynthesis via salvage pathway (pyrimidine metabolism) in Marinobacter adhaerens.
